UDP-N-acetyl-alpha-D-glucosamine biosynthesis in Perca fluviatilis

Class: Nucleotide-sugar biosynthesis. Proteins placed by automatic annotation (unreviewed entries).

Sub-pathway: N-acetyl-alpha-D-glucosamine 1-phosphate from alpha-D-glucosamine 6-phosphate (route I)
Step 1 of 2: glucosamine-phosphate N-acetyltransferase (EC 2.3.1.4). Genes: PFLUV_G00034340 (A0A6A5FCR8)
  D-glucosamine 6-phosphate + acetyl-CoA = N-acetyl-D-glucosamine 6-phosphate + CoA + H(+) [RHEA:10292]
Step 2 of 2: phosphoacetylglucosamine mutase (EC 5.4.2.3). Genes: PFLUV_G00212120 (A0A6A5ECC0)
  N-acetyl-alpha-D-glucosamine 1-phosphate = N-acetyl-D-glucosamine 6-phosphate [RHEA:23804]

Sub-pathway: alpha-D-glucosamine 6-phosphate from D-fructose 6-phosphate
Step 1 of 1: glutamine--fructose-6-phosphate transaminase (isomerizing) (EC 2.6.1.16). Genes: PFLUV_G00121960 (A0A6A5E6H7)
  D-fructose 6-phosphate + L-glutamine = D-glucosamine 6-phosphate + L-glutamate [RHEA:13237]
